Organism: Herpetosiphon aurantiacus DSM 785, genome GCA_000018565.1 (Chloroflexota); 4 of 6 orthologous groups of one pathway present.

- PpsA, Phosphoenolpyruvate synthase/pyruvate phosphate dikinase (COG0574; EC 2.7.9.1;EC 2.7.9.2): Haur_1951 (ABX04594.1, 871 aa)
- PckA, Phosphoenolpyruvate carboxykinase, ATP-dependent (COG1866; EC 4.1.1.49): Haur_4076 (ABX06708.1, 526 aa)
- PckG, Phosphoenolpyruvate carboxykinase, GTP-dependent (COG1274; EC 4.1.1.32): Haur_0429 (ABX03080.1, 609 aa)
- SuhB, Archaeal fructose-1,6-bisphosphatase (COG0483; EC 3.1.3.11): Haur_3296 (ABX05933.1, 254 aa), Haur_4319 (ABX06951.1, 258 aa), Haur_4536 (ABX07167.1, 263 aa)
Not found in this genome: Fbp (COG0158), FbpC (COG3855)

Pathway or system: Gluconeogenesis.
